# Protein modification > lipidation > Cys-linked S-acylation > group-A protein S-acyltransferase activities > protein S-acyltransferase (PAT1-9)

Organism: Marchantia polymorpha
Source: MapMan bin assignment (MapMan store resource 538)

Genes assigned to this bin (1):
- mapoly0027s0090

Identifier: 18.3.3.1.1
Parent bin: Protein modification > lipidation > Cys-linked S-acylation > group-A protein S-acyltransferase activities
